Path2Models BMID000000140213: Cysteine and methionine metabolism
Organism: Brucella pinnipedialis (strain NCTC 12890 / BCCN 94-73 / B2/94)
37 reactions and 35 genes.
The model assigns no subsystems; reactions are grouped by the KEGG pathway of their KEGG reaction, so a group may be only a fragment of its pathway. Arrows are two-way because the pipeline did not curate directions.

1. ATP:L-aspartate 4-phosphotransferase (MNXR861_i), EC 2.7.2.4
   ATP + L-aspartate(1-) <-> 4-phosphonato-L-aspartic acid(2-) + ADP  (intracellular)
   Genes: BPI_I1931 or MetaCyc_GJF0_1929_MONOMER

2. L-Aspartate-4-semialdehyde:NADP+ oxidoreductase (phosphorylating) (MNXR832_i), EC 1.2.1.11
   H(+) + 4-phosphonato-L-aspartic acid(2-) + NADPH <-> L-aspartate 4-semialdehyde + NADP(+) + phosphate  (intracellular)
   Genes: BPI_II943 or MetaCyc_GJF0_3183_MONOMER

3. L-Homoserine:NAD+ oxidoreductase (MNXR3044_i), EC 1.1.1.3
   H(+) + NADH(2-) + L-aspartate 4-semialdehyde <-> L-homoserine zwitterion + NAD(+)  (intracellular)
   Genes: BPI_I1326

4. L-homoserine:NADP+ oxidoreductase (MNXR3045_i), EC 1.1.1.3
   H(+) + L-aspartate 4-semialdehyde + NADPH <-> L-homoserine zwitterion + NADP(+)  (intracellular)
   Genes: BPI_I1326 or MetaCyc_GJF0_1324_MONOMER

5. Succinyl-CoA:L-homoserine O-succinyltransferase (MNXR3051_i), EC 2.3.1.46
   CoA + O-succinyl-L-homoserinate(1-) <-> L-homoserine zwitterion + succinyl-CoA(5-)  (intracellular)
   Genes: BPI_II469

6. Acetyl-CoA:L-homoserine O-acetyltransferase (MNXR3046_i), EC 2.3.1.31
   CoA + O-acetyl-L-homoserine zwitterion <-> acetyl-CoA(4-) + L-homoserine zwitterion  (intracellular)

7. acetyl-CoA:L-serine O-acetyltransferase (MNXR4808_i), EC 2.3.1.30
   CoA + O-acetyl-L-serine zwitterion <-> acetyl-CoA(4-) + L-serine  (intracellular)
   Genes: BPI_I1312 or MetaCyc_GJF0_1310_MONOMER

8. L-Serine hydro-lyase (MNXR4815_i), EC 4.3.1.17
   2-aminoacrylic acid + H2O <-> L-serine  (intracellular)
   Genes: BPI_I1221

9. L-serine hydro-lyase (adding homocysteine; L-cystathionine-forming) (MNXR1363_i), EC 4.2.1.22
   H2O + L-cystathionine dizwitterion <-> homocysteine zwitterion + L-serine  (intracellular)
   Genes: MetaCyc_GJF0_2024_MONOMER

10. O4-succinyl-L-homoserine:hydrogen sulfide S-(3-amino-3-carboxypropyl)transferase (MNXR32404_i), EC 2.5.1.-, 2.5.1.48, 4.2.99.9
   O-succinyl-L-homoserinate(1-) + hydrogen sulfide <-> homocysteine zwitterion + succinate(2-)  (intracellular)
   Genes: BPI_I340 or MetaCyc_GJF0_339_MONOMER

11. 5-Methyltetrahydrofolate:L-homocysteine S-methyltransferase (MNXR3495_i), EC 2.1.1.13, 2.1.1.14
   L-methionine zwitterion + (6S)-5,6,7,8-tetrahydrofolate <-> homocysteine zwitterion + 5-methyltetrahydrofolate(2-)  (intracellular)
   Genes: BPI_I189 or MetaCyc_GJF0_189_MONOMER

12. L-cystathionine L-homocysteine-lyase (deaminating; pyruvate-forming) (MNXR1361_i), EC 4.4.1.8
   H2O + L-cystathionine dizwitterion <-> homocysteine zwitterion + NH4(+) + pyruvate  (intracellular)
   Genes: BPI_I776 or MetaCyc_GJF0_773_MONOMER

13. S-Adenosyl-L-homocysteine hydrolase (MNXR578_i), EC 3.3.1.1
   S-adenosyl-L-homocysteine + H2O <-> homocysteine zwitterion + adenosine  (intracellular)
   Genes: BPI_I2155 or MetaCyc_GJF0_2153_MONOMER

14. O-acetyl-L-homoserine:hydrogen sulfide S-(3-amino-3-carboxypropyl)transferase (MNXR30666_i), EC 2.5.1.49, 4.2.99.10, 4.2.99.8
   O-acetyl-L-homoserine zwitterion + hydrogen sulfide <-> homocysteine zwitterion + acetate  (intracellular)
   Genes: BPI_I832 or MetaCyc_GJF0_829_MONOMER

15. O3-acetyl-L-serine:hydrogen-sulfide 2-amino-2-carboxyethyltransferase (MNXR30965_i), EC 2.5.1.47, 2.5.1.49, 2.5.1.65, 4.2.99.8
   acetate + L-cysteine zwitterion <-> O-acetyl-L-serine zwitterion + hydrogen sulfide  (intracellular)
   Genes: BPI_I1096 or BPI_I2026 or MetaCyc_GJF0_2024_MONOMER or MetaCyc_GJF0_1094_MONOMER

16. O3-Acetyl-L-serine acetate-lyase (adding hydrogen sulfide) (MNXR1354_i), EC 2.5.1.47, 2.5.1.48
   H(+) + S-sulfo-L-cysteine + acetate <-> trioxidosulfanidosulfate(1-) + O-acetyl-L-serine zwitterion  (intracellular)
   Genes: MetaCyc_GJF0_2024_MONOMER or MetaCyc_GJF0_1094_MONOMER

17. 3-Mercaptopyruvate:cyanide sulfurtransferase (MNXR5885_i), EC 2.8.1.2
   pyruvate + trioxidosulfanidosulfate(1-) <-> 3-mercaptopyruvate + HSO(3)(-)  (intracellular)
   Genes: BPI_I1098

18. L-cysteine:2-oxoglutarate aminotransferase (MNXR1357_i), EC 2.6.1.1
   2-oxoglutarate + L-cysteine zwitterion <-> 3-mercaptopyruvate + glutamate(1-)  (intracellular)
   Genes: BPI_I1550

19. L-Cysteine:2-oxoglutarate aminotransferase (MNXR30967_i), EC 2.6.1.1, 2.6.1.3
   2-oxoglutarate + L-cysteine zwitterion <-> 3-mercaptopyruvate + L-glutamate  (intracellular)
   Genes: BPI_I1550

20. L-cysteate:2-oxoglutarate aminotransferase (MNXR31786_i), EC 2.6.1.1
   2-oxoglutarate + L-cysteate(1-) <-> 3-sulfonatopyruvate(2-) + L-glutamate  (intracellular)
   Genes: BPI_I1550 or MetaCyc_GJF0_1548_MONOMER

21. 3-sulfino-L-alanine:2-oxoglutarate aminotransferase (MNXR54915_i), EC 2.6.1.-, 2.6.1.1
   2-oxoglutarate + 3-sulfino-L-alanine <-> 3-sulfinyl-pyruvate + L-glutamate  (intracellular)
   Genes: BPI_I1550

22. O-acetyl-L-homoserine acetate-lyase (L-homocysteine forming) (MNXR14935_i), EC 2.5.1.49
   H(+) + thioredoxin + trioxidosulfanidosulfate(1-) + O-acetyl-L-homoserine zwitterion <-> homocysteine zwitterion + thioredoxin disulfide + acetate + HSO(3)(-)  (intracellular)
   Genes: BPI_I832

23. S-Adenosyl-L-methionine:L-homocysteine S-methyltransferase (MNXR2929_i), EC 2.1.1.-, 2.1.1.10
   H(+) + S-adenosyl-L-homocysteine + L-methionine zwitterion <-> homocysteine zwitterion + S-adenosyl-L-methionine  (intracellular)
   Genes: BPI_I189

24. ATP:L-methionine S-adenosyltransferase (MNXR3487_i), EC 2.5.1.6
   H2O + ATP + L-methionine zwitterion <-> diphosphate(3-) + S-adenosyl-L-methionine + phosphate  (intracellular)
   Genes: BPI_I2217 or MetaCyc_GJF0_2215_MONOMER

25. S-Adenosyl-L-methionine:DNA (cytosine-5-)-methyltransferase (MNXR59724_i), EC 2.1.1.37
   H(+) + a DNA 5-methylcytosine + S-adenosyl-L-homocysteine <-> DNA-Cytosines + S-adenosyl-L-methionine  (intracellular)
   Genes: BPI_II540 or MetaCyc_GJF0_2780_MONOMER

26. Trimethylaminoacetate:L-homosysteine S-methyltransferase (MNXR949_i), EC 2.1.1.5
   homocysteine zwitterion + betaine <-> N,N-dimethylglycine zwitterion + L-methionine zwitterion  (intracellular)
   Genes: BPI_I189

27. L-methionine methanethiol-lyase (deaminating;2-oxobutanoate-forming) (MNXR3491_i), EC 4.4.1.11
   H2O + L-methionine zwitterion <-> NH4(+) + 2-oxobutanoate + methanethiol  (intracellular)
   Genes: BPI_I2024 or MetaCyc_GJF0_2022_MONOMER

28. L-cystathionine cysteine-lyase (deaminating; 2-oxobutanoate-forming) (MNXR1358_i), EC 4.4.1.1
   H2O + L-cystathionine dizwitterion <-> NH4(+) + 2-oxobutanoate + L-cysteine zwitterion  (intracellular)
   Genes: MetaCyc_GJF0_2024_MONOMER

29. L-Cysteine hydrogen-sulfide-lyase (deaminating; pyruvate-forming) (MNXR32753_i), EC 4.1.99.1, 4.4.1.1, 4.4.1.8
   H2O + L-cysteine zwitterion <-> H(+) + NH4(+) + pyruvate + hydrogen sulfide  (intracellular)
   Genes: BPI_I776

30. L-Cystine L-Cysteine-lyase (deaminating) (MNXR1351_i), EC 4.4.1.1, 4.4.1.8
   H2O + L-cystine zwitterion <-> NH4(+) + pyruvate + 3-disulfanyl-L-alanine zwitterion  (intracellular)
   Genes: BPI_I776

31. O-Succinyl-L-homoserine succinate-lyase (adding cysteine) (MNXR4843_i), EC 2.5.1.48, 4.2.99.9
   H(+) + succinate(2-) + L-cystathionine dizwitterion <-> L-cysteine zwitterion + O-succinyl-L-homoserinate(1-)  (intracellular)
   Genes: MetaCyc_GJF0_773_MONOMER

32. 5-Methyltetrahydropteroyltri-L-glutamate:L-homocysteine S-methyltransferase (MNXR7613_i), EC 2.1.1.14
   homocysteine zwitterion + 5-methyltetrahydropteroyltri-L-glutamate(4-) <-> tetrahydropteroyltri-L-glutamate(4-) + L-methionine zwitterion  (intracellular)
   Genes: BPI_I189

33. S-(5-deoxy-D-ribos-5-yl)-L-homocysteine homocysteine-lyase [(4S)-4,5-dihydroxypentan-2,3-dione-forming] (MNXR4623_i), EC 4.4.1.21
   homocysteine zwitterion + (S)-4,5-dihydroxypentane-2,3-dione <-> S-(5-deoxy-D-ribos-5-yl)-L-homocysteine zwitterion  (intracellular)

34. S-Adenosyl-L-homocysteine homocysteinylribohydrolase (MNXR579_i), EC 3.2.2.9
   adenine + S-(5-deoxy-D-ribos-5-yl)-L-homocysteine zwitterion <-> S-adenosyl-L-homocysteine + H2O  (intracellular)
   Genes: BPI_II358 or MetaCyc_GJF0_2598_MONOMER

35. Methylthioadenosine methylthioribohydrolase (MNXR55735_i), EC 3.2.2.16, 3.2.2.9
   adenine + 5-S-methyl-5-thio-alpha-D-ribofuranose <-> 5'-S-methyl-5'-thioadenosine + H2O  (intracellular)
   Genes: BPI_II358 or MetaCyc_GJF0_2598_MONOMER

36. S-methyl-5'-thioadenosine:phosphate S-methyl-5-thio-alpha-D-ribosyl-transferase (MNXR3639_i), EC 2.4.2.28
   adenine + S-methyl-5-thio-alpha-D-ribose 1-phosphate(2-) <-> 5'-S-methyl-5'-thioadenosine + phosphate  (intracellular)
   Genes: MetaCyc_GJF0_2598_MONOMER

37. 5-Methylthio-5-deoxy-D-ribose-1-phosphate ketol-isomerase (MNXR3650_i), EC 5.3.1.23
   S-methyl-5-thio-alpha-D-ribose 1-phosphate(2-) <-> S-methyl-5-thio-D-ribulose 1-phosphate(2-)  (intracellular)